Siroheme biosynthesis in Pseudomonas thivervalensis

Class: Porphyrin-containing compound metabolism. Proteins placed by automatic annotation (unreviewed entries).

Sub-pathway: precorrin-2 from uroporphyrinogen III
Step 1 of 1: uroporphyrinogen-III C-methyltransferase (EC 2.1.1.107); sirohydrochlorin ferrochelatase (EC 4.99.1.4); precorrin-2 dehydrogenase (EC 1.3.1.76). Genes: cobA (CEQ51_01340, A0A176NTT4)
  uroporphyrinogen III + 2 S-adenosyl-L-methionine = precorrin-2 + 2 S-adenosyl-L-homocysteine + H(+) [RHEA:32459]
  siroheme + 2 H(+) = sirohydrochlorin + Fe(2+) [RHEA:24360]
  precorrin-2 + NAD(+) = sirohydrochlorin + NADH + 2 H(+) [RHEA:15613]

Not placed at a step:
Other members. Genes: cobA (CEQ51_10735, A0A176NG15), cobA (CEQ51_03240, A0A2Z4Z6F8)
